Response to iron deficiency

Organism: Phoenix dactylifera
Source: Plant Reactome R-PDA-9025714

Inferred computationally, by protein orthology, from the curated rice pathway; names of forms and residue numbers follow that pathway's proteins.

Parent pathway: Inorganic nutrients metabolism
Sub-pathways:
- Mugineic acid biosynthesis (followed by: Iron uptake and transport in root vascular system)
- Iron uptake and transport in root vascular system

Members (sub-pathways included) (17): PDK_30s1026111g001, PDK_30s1065541g001, PDK_30s1101131g001, PDK_30s1102341g009, PDK_30s1129701g002, PDK_30s1183641g001, PDK_30s1207141g006, PDK_30s1210041g001, PDK_30s668621g002, PDK_30s668621g003, PDK_30s680021g001, PDK_30s711191g003, PDK_30s771721g001, PDK_30s772661g001, PDK_30s853031g001, PDK_30s933141g001, PDK_30s984861g005